Iron-sulfur cluster biosynthesis in Bordetella genomosp. 11

Class: Cofactor biosynthesis. Proteins placed by automatic annotation (unreviewed entries).

Member: cysteine desulfurase (EC 2.8.1.7). Genes: iscS (CAL28_18030, A0A261UIN7)
  (sulfur carrier)-H + L-cysteine = (sulfur carrier)-SH + L-alanine [RHEA:43892]
